L-proline degradation into L-glutamate in Circaetus pectoralis

Class: Amino-acid degradation. Proteins placed by automatic annotation (unreviewed entries).

Sub-pathway: L-glutamate from L-proline
Step 2 of 2: L-glutamate gamma-semialdehyde dehydrogenase (EC 1.2.1.88). Genes: Aldh4a1 (CIRPEC_R08253, A0A7L4A441)
  L-glutamate 5-semialdehyde + NAD(+) + H2O = L-glutamate + NADH + 2 H(+) [RHEA:30235]
